DNA replication in Balnearium lithotrophicum

Class: Genetic information processing. Proteins placed by automatic annotation (unreviewed entries).

Member: ribonucleoside-diphosphate reductase (EC 1.17.4.1). Genes: SAMN06269117_11613 (A0A521CYW8), SAMN06269117_1248 (A0A521DQT1), SAMN06269117_1249 (A0A521DQU0)
  a 2'-deoxyribonucleoside 5'-diphosphate + [thioredoxin]-disulfide + H2O = a ribonucleoside 5'-diphosphate + [thioredoxin]-dithiol [RHEA:23252]
